Pyrimidine metabolism in Lactobacillus odoratitofui DSM 19909 JCM 15043
Subsystem of EMBL GEMs Lactobacillus odoratitofui DSM 19909 JCM 15043, a genome-scale metabolic model of Lactobacillus odoratitofui DSM 19909 JCM 15043. It holds 4 reactions and 3 genes.
The model file names no subsystems; reactions are grouped by the subsystem or pathway that their identifiers have in BiGG, VMH, KEGG or MetaCyc, so a group may be only a fragment of its pathway.

1. DCMP deaminase, EC 3.5.4.12
   DCMP + H+ + H2O <-> DUMP + Ammonium  (cytosol)
   Genes: WP_054701149.1

2. Pyrimidine-nucleoside phosphorylase (cytosine), EC 2.4.2.2
   Cytosine + Alpha-D-Ribose 1-phosphate -> Cytidine + Phosphate  (cytosol)
   Genes: WP_056946780.1

3. ITP:cytidine 5'-phosphotransferase, EC 2.7.1.48
   Cytidine + ITP -> CMP + H+ + IDP  (cytosol)
   Genes: WP_056948206.1

4. Uridine kinase (ITP:Uridine), EC 2.7.1.48
   ITP + Uridine -> H+ + IDP + UMP  (cytosol)
   Genes: WP_056948206.1